A KEGG organism pathway
Organism: Oceanisphaera avium (Prokaryotes > Bacteria > other Gammaproteobacteria > Oceanisphaera)
Projected from a reference pathway through KEGG orthologs, so not all of it need apply to this organism.

Reaction sequence 1
1. GTP => 2,5-Diamino-6-(5-phospho-D-ribosylamino)pyrimidin-4(3H)-one. GTP + 4 H2O <=> Formate + 2,5-Diamino-6-(5-phospho-D-ribosylamino)pyrimidin-4(3H)-one + 2 Orthophosphate (R00425, EC 3.5.4.25). Catalysed by GTP cyclohydrolase II: CBP12_02345; 3,4-dihydroxy 2-butanone 4-phosphate synthase / GTP cyclohydrolase II: CBP12_06685.
2. 2,5-Diamino-6-(5-phospho-D-ribosylamino)pyrimidin-4(3H)-one => 5-Amino-6-(5'-phosphoribosylamino)uracil. 2,5-Diamino-6-(5-phospho-D-ribosylamino)pyrimidin-4(3H)-one + H2O <=> 5-Amino-6-(5'-phosphoribosylamino)uracil + Ammonia (R03459, EC 3.5.4.26). Catalysed by diaminohydroxyphosphoribosylaminopyrimidine deaminase / 5-amino-6-(5-phosphoribosylamino)uracil reductase: CBP12_06690.
3. 5-Amino-6-(5'-phosphoribosylamino)uracil => 5-Amino-6-(5'-phospho-D-ribitylamino)uracil. 5-Amino-6-(5'-phospho-D-ribitylamino)uracil + NADP+ <=> 5-Amino-6-(5'-phosphoribosylamino)uracil + NADPH + H+ (R03458, EC 1.1.1.193). Catalysed by diaminohydroxyphosphoribosylaminopyrimidine deaminase / 5-amino-6-(5-phosphoribosylamino)uracil reductase: CBP12_06690.
4. 5-Amino-6-(5'-phospho-D-ribitylamino)uracil => 5-Amino-6-(1-D-ribitylamino)uracil. 5-Amino-6-(5'-phospho-D-ribitylamino)uracil + H2O <=> 5-Amino-6-(1-D-ribitylamino)uracil + Orthophosphate (R07280, EC 3.1.3.104). Catalysed by FMN hydrolase / 5-amino-6-(5-phospho-D-ribitylamino)uracil phosphatase: CBP12_10030.
5. New starting compound: D-Ribulose 5-phosphate => L-3,4-Dihydroxybutan-2-one 4-phosphate. D-Ribulose 5-phosphate <=> L-3,4-Dihydroxybutan-2-one 4-phosphate + Formate (R07281, EC 4.1.99.12). Catalysed by 3,4-dihydroxy 2-butanone 4-phosphate synthase / GTP cyclohydrolase II: CBP12_06685.
6. 5-Amino-6-(1-D-ribitylamino)uracil + L-3,4-Dihydroxybutan-2-one 4-phosphate => 6,7-Dimethyl-8-(D-ribityl)lumazine. 5-Amino-6-(1-D-ribitylamino)uracil + L-3,4-Dihydroxybutan-2-one 4-phosphate <=> 6,7-Dimethyl-8-(D-ribityl)lumazine + 2 H2O + Orthophosphate (R04457, EC 2.5.1.78). Catalysed by 6,7-dimethyl-8-ribityllumazine synthase: CBP12_07625, CBP12_06660.
7. 6,7-Dimethyl-8-(D-ribityl)lumazine => Riboflavin. 2 6,7-Dimethyl-8-(D-ribityl)lumazine <=> Riboflavin + 5-Amino-6-(1-D-ribitylamino)uracil (R00066, EC 2.5.1.9). Catalysed by riboflavin synthase: CBP12_03280.
8. Riboflavin => FMN. ATP + Riboflavin <=> ADP + FMN (R00549, EC 2.7.1.26). Catalysed by riboflavin kinase / FMN adenylyltransferase: CBP12_07820.
9. FMN => FAD. ATP + FMN <=> Diphosphate + FAD (R00161, EC 2.7.7.2). Catalysed by riboflavin kinase / FMN adenylyltransferase: CBP12_07820.

Further reactions
* FMN => Riboflavin. FMN + H2O <=> Riboflavin + Orthophosphate (R00548, EC 3.1.3.102). Catalysed by FMN hydrolase / 5-amino-6-(5-phospho-D-ribitylamino)uracil phosphatase: CBP12_10030.
* Riboflavin => Reduced riboflavin. Reduced riboflavin + NADP+ <=> Riboflavin + NADPH + H+ (R05707, EC 1.5.1.41). Catalysed by NAD(P)H-flavin reductase: CBP12_11575.
* FMN => Reduced FMN. Reduced FMN + NAD+ <=> FMN + NADH + H+ (R05705, EC 1.5.1.41). Catalysed by NAD(P)H-flavin reductase: CBP12_11575.
* Dimethylallyl phosphate + Reduced FMN => Prenylated FMNH2. Dimethylallyl phosphate + Reduced FMN <=> Prenylated FMNH2 + Orthophosphate (R11225, EC 2.5.1.129). Catalysed by flavin prenyltransferase: CBP12_08925.
* Riboflavin => Reduced riboflavin. Reduced riboflavin + NAD+ <=> Riboflavin + NADH + H+ (R09750, EC 1.5.1.41). Catalysed by NAD(P)H-flavin reductase: CBP12_11575.
* Dimethylallyl diphosphate => Dimethylallyl phosphate. Dimethylallyl diphosphate + H2O <=> Dimethylallyl phosphate + Orthophosphate (R12896, EC 3.6.1.-). Catalysed by ADP-ribose diphosphatase: CBP12_08275; phosphatase NudJ: CBP12_00360.

This pathway is Riboflavin metabolism - Oceanisphaera avium.
KEGG pathway ocm00740
Class: Metabolism > Metabolism of cofactors and vitamins

Modules complete in this genome
* Riboflavin biosynthesis, plants and bacteria, GTP => riboflavin/FMN/FAD (M00125)
